DTTP biosynthesis in Pseudofulvimonas gallinarii

Class: Pyrimidine metabolism. Proteins placed by automatic annotation (unreviewed entries).

Member: thymidylate synthase (EC 2.1.1.45). Genes: thyA (EDC25_12432, A0A4V2UV20)
  dUMP + (6R)-5,10-methylene-5,6,7,8-tetrahydrofolate = 7,8-dihydrofolate + dTMP [RHEA:12104]
